GSVIVG01021128001 targets
Vitis vinifera, PlantRegMap

Method: promoter scan with the factor's binding motif, no further support

Genes with the motif in their promoter (257):
GSVIVG01035719001, GSVIVG01013307001, GSVIVG01017334001, GSVIVG01019607001, GSVIVG01003570001, GSVIVG01018773001, GSVIVG01028807001, GSVIVG01015875001, GSVIVG01011403001, GSVIVG01025270001, GSVIVG01018994001, GSVIVG01018387001, GSVIVG01025167001, GSVIVG01035432001, GSVIVG01012862001, GSVIVG01009214001, GSVIVG01021295001, GSVIVG01014725001, GSVIVG01013487001, GSVIVG01012931001, GSVIVG01033800001, GSVIVG01009455001, GSVIVG01037560001, GSVIVG01019793001, GSVIVG01000710001,
GSVIVG01002731001, GSVIVG01016815001, GSVIVG01022812001, GSVIVG01027954001, GSVIVG01036204001, GSVIVG01036338001, GSVIVG01014684001, GSVIVG01004278001, GSVIVG01037391001, GSVIVG01033962001, GSVIVG01000034001, GSVIVG01018984001, GSVIVG01025927001, GSVIVG01028068001, GSVIVG01036409001, GSVIVG01000035001, GSVIVG01035543001, GSVIVG01028704001, GSVIVG01030021001, GSVIVG01011638001, GSVIVG01016710001, GSVIVG01016617001, GSVIVG01027642001, GSVIVG01012581001, GSVIVG01032901001,
GSVIVG01001028001, GSVIVG01011993001, GSVIVG01025539001, GSVIVG01012445001, GSVIVG01011024001, GSVIVG01035549001, GSVIVG01001227001, GSVIVG01017726001, GSVIVG01017725001, GSVIVG01029050001, GSVIVG01038712001, GSVIVG01029722001, GSVIVG01027158001, GSVIVG01036133001, GSVIVG01027499001, GSVIVG01014146001, GSVIVG01012829001, GSVIVG01016168001, GSVIVG01023606001, GSVIVG01035411001, GSVIVG01038726001, GSVIVG01010123001, GSVIVG01024651001, GSVIVG01031360001, GSVIVG01031205001,
GSVIVG01029177001, GSVIVG01030280001, GSVIVG01028716001, GSVIVG01023579001, GSVIVG01019442001, GSVIVG01038711001, GSVIVG01027807001, GSVIVG01029148001, GSVIVG01026550001, GSVIVG01005854001, GSVIVG01009082001, GSVIVG01008475001, GSVIVG01035310001, GSVIVG01033715001, GSVIVG01031395001, GSVIVG01016497001, GSVIVG01020793001, GSVIVG01002062001, GSVIVG01000559001, GSVIVG01024674001, GSVIVG01005103001, GSVIVG01000594001, GSVIVG01023896001, GSVIVG01029340001, GSVIVG01014767001,
GSVIVG01018275001, GSVIVG01027578001, GSVIVG01004966001, GSVIVG01019272001, GSVIVG01001592001, GSVIVG01023570001, GSVIVG01000258001, GSVIVG01017779001, GSVIVG01008692001, GSVIVG01008844001, GSVIVG01009021001, GSVIVG01007727001, GSVIVG01021310001, GSVIVG01016207001, GSVIVG01008385001, GSVIVG01027182001, GSVIVG01008161001, GSVIVG01027980001, GSVIVG01001640001, GSVIVG01007589001, GSVIVG01029333001, GSVIVG01012618001, GSVIVG01016265001, GSVIVG01010853001, GSVIVG01015298001,
GSVIVG01013668001, GSVIVG01035806001, GSVIVG01034478001, GSVIVG01016348001, GSVIVG01028233001, GSVIVG01010547001, GSVIVG01022601001, GSVIVG01021330001, GSVIVG01014539001, GSVIVG01036388001, GSVIVG01008693001, GSVIVG01035311001, GSVIVG01003124001, GSVIVG01030192001, GSVIVG01030819001, GSVIVG01036408001, GSVIVG01025713001, GSVIVG01009652001, GSVIVG01033847001, GSVIVG01035981001, GSVIVG01019195001, GSVIVG01024998001, GSVIVG01003627001, GSVIVG01024941001, GSVIVG01006575001,
GSVIVG01012083001, GSVIVG01037656001, GSVIVG01016261001, GSVIVG01035309001, GSVIVG01021955001, GSVIVG01036537001, GSVIVG01036779001, GSVIVG01002075001, GSVIVG01000779001, GSVIVG01035242001, GSVIVG01024288001, GSVIVG01015141001, GSVIVG01000176001, GSVIVG01031500001, GSVIVG01024179001, GSVIVG01021566001, GSVIVG01014408001, GSVIVG01019636001, GSVIVG01029768001, GSVIVG01031651001, GSVIVG01035430001, GSVIVG01012082001, GSVIVG01038118001, GSVIVG01015299001, GSVIVG01028918001,
GSVIVG01017010001, GSVIVG01035956001, GSVIVG01029136001, GSVIVG01003850001, GSVIVG01020727001, GSVIVG01011001001, GSVIVG01018126001, GSVIVG01026746001, GSVIVG01035315001, GSVIVG01028916001, GSVIVG01029374001, GSVIVG01032670001, GSVIVG01021736001, GSVIVG01019884001, GSVIVG01004065001, GSVIVG01026274001, GSVIVG01014454001, GSVIVG01014437001, GSVIVG01021654001, GSVIVG01001313001, GSVIVG01023423001, GSVIVG01010316001, GSVIVG01007932001, GSVIVG01012926001, GSVIVG01028921001,
GSVIVG01016577001, GSVIVG01017366001, GSVIVG01025743001, GSVIVG01021146001, GSVIVG01036009001, GSVIVG01018733001, GSVIVG01028782001, GSVIVG01038648001, GSVIVG01006097001, GSVIVG01035395001, GSVIVG01013867001, GSVIVG01018778001, GSVIVG01015778001, GSVIVG01013263001, GSVIVG01000330001, GSVIVG01015552001, GSVIVG01021980001, GSVIVG01018866001, GSVIVG01034493001, GSVIVG01038211001, GSVIVG01030903001, GSVIVG01017772001, GSVIVG01038268001, GSVIVG01030583001, GSVIVG01022365001,
GSVIVG01008055001, GSVIVG01033418001, GSVIVG01026635001, GSVIVG01033810001, GSVIVG01017636001, GSVIVG01020674001, GSVIVG01028695001, GSVIVG01037538001, GSVIVG01007980001, GSVIVG01008054001, GSVIVG01021735001, GSVIVG01031188001, GSVIVG01017901001, GSVIVG01035008001, GSVIVG01032631001, GSVIVG01021410001, GSVIVG01025197001, GSVIVG01018094001, GSVIVG01037655001, GSVIVG01000334001, GSVIVG01004270001, GSVIVG01024518001, GSVIVG01015876001, GSVIVG01007074001, GSVIVG01032892001,
GSVIVG01035434001, GSVIVG01031688001, GSVIVG01037348001, GSVIVG01038092001, GSVIVG01014717001, GSVIVG01025040001, GSVIVG01000124001
